TRNA-queuosine biosynthesis in Flavobacterium xanthum

Class: tRNA modification. Proteins placed by automatic annotation (unreviewed entries).

Member: tRNA-guanosine(34) preQ1 transglycosylase (EC 2.4.2.29). Genes: tgt (SAMN05443669_1001215, A0A1M6XDW5)
  7-aminomethyl-7-carbaguanine + guanosine(34) in tRNA = 7-aminomethyl-7-carbaguanosine(34) in tRNA + guanine [RHEA:24104]
Member: S-adenosylmethionine:tRNA ribosyltransferase-isomerase (EC 2.4.99.17). Genes: queA (SAMN05443669_102625, A0A1M7H482)
  7-aminomethyl-7-carbaguanosine(34) in tRNA + S-adenosyl-L-methionine = epoxyqueuosine(34) in tRNA + adenine + L-methionine + 2 H(+) [RHEA:32155]
